Archaeosine-tRNA biosynthesis in Haloarcula marismortui ATCC 43049

Class: tRNA modification. Proteins placed by automatic annotation (unreviewed entries).

Other members. Genes: tgt (rrnAC3261, Q5UXP6)
